Organism: Plectosphaerella cucumerina. Proteins placed by automatic annotation (unreviewed entries).

Sub-pathway: L-homoserine from L-aspartate
Step 2 of 3: aspartate-semialdehyde dehydrogenase (EC 1.2.1.11). Genes: B0T11DRAFT_340862 (A0A8K0T972)
  L-aspartate 4-semialdehyde + phosphate + NADP(+) = 4-phospho-L-aspartate + NADPH + H(+) [RHEA:24284]
Step 3 of 3: homoserine dehydrogenase (EC 1.1.1.3). Genes: B0T11DRAFT_244339 (A0A8K0X2C5)
  L-homoserine + NADP(+) = L-aspartate 4-semialdehyde + NADPH + H(+) [RHEA:15761]

Not placed at a step:
Other members. Genes: B0T11DRAFT_330823 (A0A8K0TDU5)

Pathway: L-methionine biosynthesis via de novo pathway (amino-acid biosynthesis) in Plectosphaerella cucumerina.
